5-phospho-alpha-D-ribose 1-diphosphate biosynthesis in Sphingorhabdus profundilacus

Class: Metabolic intermediate biosynthesis. Proteins placed by automatic annotation (unreviewed entries).

Sub-pathway: 5-phospho-alpha-D-ribose 1-diphosphate from D-ribose 5-phosphate (route I)
Step 1 of 1: ribose-phosphate diphosphokinase (EC 2.7.6.1). Genes: prs (EUU23_11560, A0A6I4M2Y4)
  D-ribose 5-phosphate + ATP = 5-phospho-alpha-D-ribose 1-diphosphate + AMP + H(+) [RHEA:15609]
